Organism: Streptomyces fulvorobeus. Proteins placed by automatic annotation (unreviewed entries).

Sub-pathway: FMN from riboflavin (ATP route)
Step 1 of 1: riboflavin kinase (EC 2.7.1.26); FAD synthase (EC 2.7.7.2). Genes: Sfulv_45340 (A0A7J0CCV9)
  riboflavin + ATP = FMN + ADP + H(+) [RHEA:14357]
  FMN + ATP + H(+) = FAD + diphosphate [RHEA:17237]

Pathway: FMN biosynthesis (cofactor biosynthesis) in Streptomyces fulvorobeus.
